Organism: Olea europaea
Source: MapMan bin assignment (PLAZA 5.0)

Genes assigned to this bin (4):
Oeu004519.3, Oeu033973.1, Oeu053288.1, Oeu056353.1

MapMan bin: RNA processing > RNA surveillance > mRNA deadenylation-dependent decay > mRNA helicase (DHH1/DDX6)
Identifier: 16.4.2.6
Parent bin: RNA processing > RNA surveillance > mRNA deadenylation-dependent decay
